Organism: Mus musculus
Source: Rat Genome Database disease ontology annotations
Evidence codes: ISO sequence orthology

Genes annotated directly (1):
- Tnfrsf4 (tumor necrosis factor receptor superfamily, member 4): ISO from OMIM; ISO from ClinVar PMID:16199547

Disease: immunodeficiency 16
A combined T cell and B cell immunodeficiency characterized by classic Kaposi sarcoma of childhood, poor T-cell recall immune responses, and decrease in the proportion of circulating memory B cells that has material basis in homozygous or compound heterozygous mutation in the TNFRSF4 gene on chromosome 1p36.33.
Identifier: DOID:0111935
Synonyms: combined immunodeficiency due to OX40 deficiency; combined immunodeficiency with childhood-onset Kaposi sarcoma; combined immunodeficiency with impaired immunity to HHV-8; combined immunodeficiency with impaired immunity to human herpes virus 8; IMD16; OX40 deficiency
Parent terms: is a autosomal recessive disease; is a combined T cell and B cell immunodeficiency
